Pathway: Lysine degradation - Vibrio japonicus
KEGG pathway vjp00310
Organism: Vibrio japonicus (Prokaryotes > Bacteria > other Gammaproteobacteria > Vibrio)
The steps and any description are KEGG's general ones. This genome's genes are matched to them by orthology.
Class: Metabolism > Amino acid metabolism

Reactions
* 5-Oxopentanoate <=> Glutarate. 5-Oxopentanoate + NAD+ + H2O <=> Glutarate + NADH + H+ (R02401, EC 1.2.1.20). Catalysed by succinate-semialdehyde dehydrogenase / glutarate-semialdehyde dehydrogenase: NP165_08070.
* (S)-2-Hydroxyglutarate => 2-Oxoglutarate. (S)-2-Hydroxyglutarate + Quinone <=> 2-Oxoglutarate + Hydroquinone (R12217, EC 1.1.5.13). Catalysed by (S)-2-hydroxyglutarate dehydrogenase: lhgO (NP165_08005).
* Crotonoyl-CoA => (S)-3-Hydroxybutanoyl-CoA. (S)-3-Hydroxybutanoyl-CoA <=> Crotonoyl-CoA + H2O (R03026, EC 4.2.1.17). Catalysed by enoyl-CoA hydratase: NP165_19380; 3-hydroxyacyl-CoA dehydrogenase / enoyl-CoA hydratase / 3-hydroxybutyryl-CoA epimerase: fadJ (NP165_08615); 3-hydroxyacyl-CoA dehydrogenase / enoyl-CoA hydratase / 3-hydroxybutyryl-CoA epimerase / enoyl-CoA isomerase: fadB (NP165_13125).
* (S)-3-Hydroxybutanoyl-CoA <=> Acetoacetyl-CoA. (S)-3-Hydroxybutanoyl-CoA + NAD+ <=> Acetoacetyl-CoA + NADH + H+ (R01975, EC 1.1.1.35). Catalysed by 3-hydroxyacyl-CoA dehydrogenase / enoyl-CoA hydratase / 3-hydroxybutyryl-CoA epimerase: fadJ; 3-hydroxyacyl-CoA dehydrogenase / enoyl-CoA hydratase / 3-hydroxybutyryl-CoA epimerase / enoyl-CoA isomerase: fadB.
* Acetoacetyl-CoA => Acetyl-CoA. 2 Acetyl-CoA <=> CoA + Acetoacetyl-CoA (R00238, EC 2.3.1.9). Catalysed by acetyl-CoA C-acetyltransferase: NP165_13825, NP165_14470, NP165_19180.
* L-Lysine <=> D-Lysine (R00460, EC 5.1.1.10). Catalysed by amino-acid racemase: NP165_13810.
* (R)-2-Hydroxyglutarate <=> 2-Oxoglutarate (R13036, EC 1.1.-.-). Catalysed by (R)-2-hydroxyglutarate dehydrogenase: NP165_07285.
* [Dihydrolipoyllysine-residue succinyltransferase] S-glutaryldihydrolipoyllysine => Glutaryl-CoA. Glutaryl-CoA + Enzyme N6-(dihydrolipoyl)lysine <=> CoA + [Dihydrolipoyllysine-residue succinyltransferase] S-glutaryldihydrolipoyllysine (R02571, EC 2.3.1.61). Catalysed by 2-oxoglutarate dehydrogenase E2 component (dihydrolipoamide succinyltransferase): odhB (NP165_09255).
* Enzyme N6-(dihydrolipoyl)lysine => Enzyme N6-(lipoyl)lysine. Enzyme N6-(dihydrolipoyl)lysine + NAD+ <=> Enzyme N6-(lipoyl)lysine + NADH + H+ (R07618, EC 1.8.1.4). Catalysed by dihydrolipoyl dehydrogenase: NP165_01045, lpdA (NP165_10930).
* 4-Trimethylammoniobutanal => 4-Trimethylammoniobutanoate. 4-Trimethylammoniobutanal + NAD+ + H2O <=> 4-Trimethylammoniobutanoate + NADH + H+ (R03283, EC 1.2.1.3). Catalysed by aldehyde dehydrogenase (NAD+): NP165_19630.
